chlorpyrifos degradation in Hypericibacter adhaerens
Subsystem of Hypericibacter-adhaerens (paromita98/RECONSTRUCTION-OF-GENOME-SCALE-METABOLIC-MODEL), a genome-scale metabolic model of Hypericibacter adhaerens. It holds 3 reactions and 2 genes.

1. rxn03721, EC 3.1.8.1
   H2O + DNTP ⇌ H+ + PNP + DETP  (cytosol)
   Genes: NZ_CP042582_1_2019455_2018775 or NZ_CP042582_1_2929175_2928288

2. rxn03837, EC 3.1.8.1
   H2O + Paraoxon ⇌ H+ + PNP + Diethylphosphoric acid  (cytosol)
   Genes: NZ_CP042582_1_2019455_2018775 or NZ_CP042582_1_2929175_2928288

3. rxn11584, EC 3.1.8.1
   H2O + Aryl dialkyl phosphate ⇌ H+ + Phenol + Dialkyl phosphate  (cytosol)
   Genes: NZ_CP042582_1_2019455_2018775 or NZ_CP042582_1_2929175_2928288